Hormone signaling - Elaeis guineensis (African oil palm)
KEGG pathway egu04081
Organism: Elaeis guineensis (African oil palm) (Eukaryotes > Plants > Monocots > Palm family)
Genes are placed on KEGG's reference pathway by orthology. The organism may not use every step.
Class: Environmental Information Processing > Signaling molecules and interaction

Genes
105055063: guanine nucleotide-binding protein subunit beta isoform X1 [K04536]
105055855: LOW QUALITY PROTEIN: guanine nucleotide-binding protein subunit beta [K04536]
105060111: guanine nucleotide-binding protein subunit beta [K04536]
105044759: solute carrier family 40 member 1 isoform X1 [K14685]
105035796: heptahelical transmembrane protein ADIPOR2 [K07297]
105039052: heptahelical transmembrane protein ADIPOR1 [K07297]
105055839: heptahelical transmembrane protein ADIPOR3 [K07297]
105057993: heptahelical transmembrane protein 4-like [K07297]
105060948: heptahelical transmembrane protein 4 [K07297]
105060949: heptahelical transmembrane protein 4-like isoform X1 [K07297]
140853219: heptahelical transmembrane protein ADIPOR3-like [K07297]
